Inositol phosphate metabolism - Encephalitozoon romaleae
KEGG pathway ero00562
Organism: Encephalitozoon romaleae (Eukaryotes > Fungi > Fungi incertae sedis > Microsporidia)
Genes are placed on KEGG's reference pathway by orthology. The organism may not use every step.
Class: Metabolism > Carbohydrate metabolism

Inositol phosphate metabolism, PI=> PIP2 => Ins(1,4,5)P3 => Ins(1,3,4,5)P4 (module M00130, partly present):
(1) 1-Phosphatidyl-D-myo-inositol => 1-Phosphatidyl-1D-myo-inositol 4-phosphate. ATP + 1-Phosphatidyl-D-myo-inositol <=> ADP + 1-Phosphatidyl-1D-myo-inositol 4-phosphate (R03361, EC 2.7.1.67). Catalysed by phosphatidylinositol 4-kinase A: EROM_110300; phosphatidylinositol 4-kinase B: EROM_030980.
(2) 1-Phosphatidyl-1D-myo-inositol 4-phosphate => 1-Phosphatidyl-D-myo-inositol 4,5-bisphosphate. ATP + 1-Phosphatidyl-1D-myo-inositol 4-phosphate <=> ADP + 1-Phosphatidyl-D-myo-inositol 4,5-bisphosphate (R03469, EC 2.7.1.68). Catalysed by 1-phosphatidylinositol-4-phosphate 5-kinase: EROM_030230.
(3) 1-Phosphatidyl-D-myo-inositol 4,5-bisphosphate => D-myo-Inositol 1,4,5-trisphosphate. Reaction R03435. No gene is listed for this step.
(4) D-myo-Inositol 1,4,5-trisphosphate => 1D-myo-Inositol 1,3,4,5-tetrakisphosphate. Reaction R03433. No gene is listed for this step.

Further reactions:
Glycerone phosphate => D-Glyceraldehyde 3-phosphate. D-Glyceraldehyde 3-phosphate <=> Glycerone phosphate (R01015, EC 5.3.1.1). Catalysed by triosephosphate isomerase (TIM): EROM_110100.
myo-Inositol => 1-Phosphatidyl-D-myo-inositol. CDP-diacylglycerol + myo-Inositol <=> CMP + 1-Phosphatidyl-D-myo-inositol (R01802, EC 2.7.8.11). Catalysed by CDP-diacylglycerol--inositol 3-phosphatidyltransferase: EROM_010800.
1-Phosphatidyl-D-myo-inositol => 1-Phosphatidyl-1D-myo-inositol 3-phosphate. ATP + 1-Phosphatidyl-D-myo-inositol <=> ADP + 1-Phosphatidyl-1D-myo-inositol 3-phosphate (R03362, EC 2.7.1.137). Catalysed by phosphatidylinositol 3-kinase: EROM_100460.
1-Phosphatidyl-1D-myo-inositol 4-phosphate => 1-Phosphatidyl-D-myo-inositol. 1-Phosphatidyl-1D-myo-inositol 4-phosphate + H2O <=> 1-Phosphatidyl-D-myo-inositol + Orthophosphate (R11680, EC 3.1.3.-). Catalysed by phosphatidylinositol 4-phosphatase: EROM_081420, EROM_031040.
